Coenzyme A biosynthesis in Janthinobacterium agaricidamnosum NBRC 102515 = DSM 9628

Class: Cofactor biosynthesis. Proteins placed by automatic annotation (unreviewed entries).

Sub-pathway: CoA from (R)-pantothenate
Step 1 of 5: pantothenate kinase (EC 2.7.1.33). Genes: coaX (GJA_4646, W0VD00)
  (R)-pantothenate + ATP = (R)-4'-phosphopantothenate + ADP + H(+) [RHEA:16373]
Step 3 of 5: phosphopantothenoylcysteine decarboxylase (EC 4.1.1.36); phosphopantothenate--cysteine ligase (CTP) (EC 6.3.2.5). Genes: coaBC (GJA_1177, W0V2I3)
  N-[(R)-4-phosphopantothenoyl]-L-cysteine + H(+) = (R)-4'-phosphopantetheine + CO2 [RHEA:16793]
  (R)-4'-phosphopantothenate + L-cysteine + CTP = N-[(R)-4-phosphopantothenoyl]-L-cysteine + CMP + diphosphate + H(+) [RHEA:19397]
Step 4 of 5: pantetheine-phosphate adenylyltransferase (EC 2.7.7.3). Genes: coaD (GJA_1317, W0V321), coaD (GJA_5287, W0VEP2)
  (R)-4'-phosphopantetheine + ATP + H(+) = 3'-dephospho-CoA + diphosphate [RHEA:19801]
Step 5 of 5: dephospho-CoA kinase (EC 2.7.1.24). Genes: coaE (GJA_4454, W0VB02)
  3'-dephospho-CoA + ATP = ADP + CoA + H(+) [RHEA:18245]
